MapMan bin: Lipid metabolism > phytosterol biosynthesis > plant sterol pathway
Species: Lotus japonicus
Database: MapMan bin assignment (PLAZA 5.0)
Identifier: 5.5.1
Parent bin: Lipid metabolism > phytosterol biosynthesis
Child terms with annotated genes: Lipid metabolism > phytosterol biosynthesis > plant sterol pathway > sterol C-24 methyltransferase (4); Lipid metabolism > phytosterol biosynthesis > plant sterol pathway > obtusifoliol 14-alpha demethylase (1); Lipid metabolism > phytosterol biosynthesis > plant sterol pathway > sterol delta14 reductase (1); Lipid metabolism > phytosterol biosynthesis > plant sterol pathway > sterol delta8-delta7 isomerase (1); Lipid metabolism > phytosterol biosynthesis > plant sterol pathway > delta7-sterol C-5 desaturase (1); Lipid metabolism > phytosterol biosynthesis > plant sterol pathway > sterol delta7 reductase (1); Lipid metabolism > phytosterol biosynthesis > plant sterol pathway > sterol delta24 reductase (3); Lipid metabolism > phytosterol biosynthesis > plant sterol pathway > cyclopropylsterol isomerase (CPI) (1); Lipid metabolism > phytosterol biosynthesis > plant sterol pathway > sterol C-22 desaturase (2)

Lipid metabolism > phytosterol biosynthesis > plant sterol pathway > sterol C-24 methyltransferase (4):
- Lj1g0025110
- Lj3g0001696
- Lj3g0004407
- Lj3g0026980

Lipid metabolism > phytosterol biosynthesis > plant sterol pathway > obtusifoliol 14-alpha demethylase (1):
- Lj3g0023959

Lipid metabolism > phytosterol biosynthesis > plant sterol pathway > sterol delta14 reductase (1):
Lj5g0000259

Lipid metabolism > phytosterol biosynthesis > plant sterol pathway > sterol delta8-delta7 isomerase (1):
- Lj2g0001774

Lipid metabolism > phytosterol biosynthesis > plant sterol pathway > delta7-sterol C-5 desaturase (1):
Lj2g0005054

Lipid metabolism > phytosterol biosynthesis > plant sterol pathway > sterol delta7 reductase (1):
Lj3g0003975

Lipid metabolism > phytosterol biosynthesis > plant sterol pathway > sterol delta24 reductase (3):
Lj3g0022719, Lj6g0014800, Lj6g0026630

Lipid metabolism > phytosterol biosynthesis > plant sterol pathway > cyclopropylsterol isomerase (CPI) (1):
- Lj1g0013310

Lipid metabolism > phytosterol biosynthesis > plant sterol pathway > sterol C-22 desaturase (2):
- Lj6g0003176
- Lj6g0026599
